Adenosylcobalamin biosynthesis in Bellilinea caldifistulae

Class: Cofactor biosynthesis. Proteins placed by automatic annotation (unreviewed entries).

Sub-pathway: adenosylcobalamin from cob(II)yrinate a,c-diamide
Step 2 of 7: corrinoid adenosyltransferase (EC 2.5.1.17). Genes: AC812_04205 (A0A0P6XPK0)
  2 cob(II)alamin + reduced [electron-transfer flavoprotein] + 2 ATP = 2 adenosylcob(III)alamin + 2 triphosphate + oxidized [electron-transfer flavoprotein] + 3 H(+) [RHEA:28671]
  2 cob(II)yrinate a,c diamide + reduced [electron-transfer flavoprotein] + 2 ATP = 2 adenosylcob(III)yrinate a,c-diamide + 2 triphosphate + oxidized [electron-transfer flavoprotein] + 3 H(+) [RHEA:11528]
